EMBL GEMs Azoarcus olearius DQS4: Purine and Pyrimidine Biosynthesis
Organism: Azoarcus olearius DQS4
23 reactions and 23 genes.
The model file names no subsystems; reactions are grouped by the subsystem or pathway that their identifiers have in BiGG, VMH, KEGG or MetaCyc, so a group may be only a fragment of its pathway.

1. Adenylosuccinate synthase (ADSS), EC 6.3.4.4
   L-Aspartate + GTP + IMP => N6-(1,2-Dicarboxyethyl)-AMP + GDP + 2 H+ + Phosphate  (cytosol)
   Genes: WP_011764672.1

2. Adenylsuccinate lyase (ADSL1r), EC 4.3.2.2
   N6-(1,2-Dicarboxyethyl)-AMP <=> AMP + Fumarate  (cytosol)
   Genes: WP_065339817.1

3. Adenylosuccinate lyase (ADSL2r), EC 4.3.2.2
   (S)-2-[5-Amino-1-(5-phospho-D-ribosyl)imidazole-4-carboxamido]succinate <=> 5-Amino-1-(5-Phospho-D-ribosyl)imidazole-4-carboxamide + Fumarate  (cytosol)
   Genes: WP_065339817.1

4. Phosphoribosylaminoimidazolecarboxamide formyltransferase (AICART), EC 2.1.2.3
   10-Formyltetrahydrofolate + 5-Amino-1-(5-Phospho-D-ribosyl)imidazole-4-carboxamide <=> 5-Formamido-1-(5-phospho-D-ribosyl)imidazole-4-carboxamide + 5,6,7,8-Tetrahydrofolate  (cytosol)
   Genes: WP_065340981.1

5. IMP cyclohydrolase (IMPC), EC 3.5.4.10
   H2O + IMP <=> 5-Formamido-1-(5-phospho-D-ribosyl)imidazole-4-carboxamide  (cytosol)
   Genes: WP_065340981.1

6. Phosphoribosylglycinamide formyltransferase (GARFT), EC 2.1.2.2
   10-Formyltetrahydrofolate + N1-(5-Phospho-D-ribosyl)glycinamide <=> N2-Formyl-N1-(5-phospho-D-ribosyl)glycinamide + H+ + 5,6,7,8-Tetrahydrofolate  (cytosol)
   Genes: WP_011766849.1

7. Phosphoribosylformylglycinamidine synthase (PRFGS), EC 6.3.5.3
   ATP + N2-Formyl-N1-(5-phospho-D-ribosyl)glycinamide + L-Glutamine + H2O => ADP + 2-(Formamido)-N1-(5-phospho-D-ribosyl)acetamidine + L-Glutamate + H+ + Phosphate  (cytosol)
   Genes: WP_065340522.1

8. Phosphoribosylaminoimidazole synthase (PRAIS), EC 6.3.3.1
   ATP + 2-(Formamido)-N1-(5-phospho-D-ribosyl)acetamidine => ADP + 5-amino-1-(5-phospho-D-ribosyl)imidazole + 2 H+ + Phosphate  (cytosol)
   Genes: WP_065341129.1

9. Aspartate carbamoyltransferase (ASPCT), EC 2.1.3.2
   L-Aspartate + Carbamoyl phosphate => N-Carbamoyl-L-aspartate + H+ + Phosphate  (cytosol)
   Genes: WP_011767184.1

10. Dihydroorotase (DHORTS), EC 3.5.2.3
   (S)-Dihydroorotate + H2O <=> N-Carbamoyl-L-aspartate + H+  (cytosol)
   Genes: WP_065339804.1 or WP_065341293.1

11. CTP synthase (glutamine) (CTPS2), EC 6.3.4.2
   ATP + L-Glutamine + H2O + UTP => ADP + CTP + L-Glutamate + 2 H+ + Phosphate  (cytosol)
   Genes: WP_011765877.1

12. Dihydoorotic acid dehydrogenase (quinone8) (DHORD2)
   (S)-Dihydroorotate + Ubiquinone-8 => Orotate + Ubiquinol-8  (cytosol)
   Genes: WP_065340550.1

13. Orotate phosphoribosyltransferase (ORPT), EC 2.4.2.10
   Orotidine 5'-phosphate + Diphosphate <=> Orotate + 5-Phospho-alpha-D-ribose 1-diphosphate  (cytosol)
   Genes: WP_011767385.1

14. Glutamine phosphoribosyldiphosphate amidotransferase (GLUPRT), EC 2.4.2.14
   L-Glutamine + H2O + 5-Phospho-alpha-D-ribose 1-diphosphate => L-Glutamate + Diphosphate + 5-Phospho-beta-D-ribosylamine  (cytosol)
   Genes: WP_011764787.1 or WP_011766736.1

15. Phosphoribosylglycinamide synthase (PRAGSr), EC 6.3.4.13
   ATP + Glycine + 5-Phospho-beta-D-ribosylamine <=> ADP + N1-(5-Phospho-D-ribosyl)glycinamide + H+ + Phosphate  (cytosol)
   Genes: WP_065340982.1

16. GAR transformylase-T (GART), EC 2.1.2.-
   ATP + Formate + N1-(5-Phospho-D-ribosyl)glycinamide => ADP + N2-Formyl-N1-(5-phospho-D-ribosyl)glycinamide + H+ + Phosphate  (cytosol)
   Genes: WP_065340014.1

17. Dihydroorotic acid (menaquinone-8) (DHORD5)
   (S)-Dihydroorotate + Menaquinone 8 => Menaquinol 8 + Orotate  (cytosol)
   Genes: WP_065340550.1

18. Dihydoorotic acid dehydrogenase  irreversible (DHORDi), EC 1.3.99.11
   (S)-Dihydroorotate + O2 => Hydrogen peroxide + Orotate  (cytosol)
   Genes: WP_065340550.1

19. IMP dehydrogenase (IMPD), EC 1.1.1.205
   H2O + IMP + NAD+ => H+ + NADH + Xanthosine 5'-phosphate  (cytosol)
   Genes: WP_011765313.1 or WP_011765932.1 or WP_041642742.1

20. GMP synthase (GMPS), EC 6.3.5.2
   ATP + Ammonium + Xanthosine 5'-phosphate => AMP + GMP + 2 H+ + Diphosphate  (cytosol)
   Genes: WP_065340782.1

21. GMP synthase (GMPS2), EC 6.3.5.2
   ATP + L-Glutamine + H2O + Xanthosine 5'-phosphate => AMP + L-Glutamate + GMP + 2 H+ + Diphosphate  (cytosol)
   Genes: WP_065340179.1 or WP_065340782.1

22. Orotidine-5'-phosphate decarboxylase (OMPDC), EC 4.1.1.23
   H+ + Orotidine 5'-phosphate => CO2 + UMP  (cytosol)
   Genes: WP_065341401.1

23. Phosphoribosylaminoimidazolesuccinocarboxamide synthase (PRASCSi), EC 6.3.2.6
   5-amino-1-(5-phospho-D-ribosyl)imidazole-4-carboxylate + L-Aspartate + ATP => (S)-2-[5-Amino-1-(5-phospho-D-ribosyl)imidazole-4-carboxamido]succinate + ADP + H+ + Phosphate  (cytosol)
   Genes: WP_065340969.1